Autophagy - other - Pleuronectes platessa (European plaice)
KEGG pathway pplt04136
Organism: Pleuronectes platessa (European plaice) (Eukaryotes > Animals > Fishes > other Teleostei)
The steps and any description are KEGG's general ones. This genome's genes are matched to them by orthology.
Class: Cellular Processes > Transport and catabolism

[Interactions and regulation (reference wiring, genes placed by orthology)]
rptor binds mtor.
mtor binds mlst8.
The complex of rptor + mtor + mlst8 inhibits the complex of ulk2 + atg13 + atg101 by phosphorylation.
The complex of rptor + mtor + mlst8 activates igbp1.
igbp1 activates ppp2cab/128438377 [PPP2C]/128445799 [PPP2C].
ppp2cab/128438377 [PPP2C]/128445799 [PPP2C] inhibits the complex of ulk2 + atg13 + atg101 by dephosphorylation.
ulk2 activates atg13.
atg13 binds atg101.
pik3c3 activates 1-Phosphatidyl-D-myo-inositol by phosphorylation.
atg10 activates atg12.
atg5 binds atg12.
atg16l1 binds the complex of atg12 + atg5.
The complex of atg16l1 + atg12 + atg5 indirectly activates gabarapa group (gabarapa, gabarapl2, 128439123 [GABARAP], zgc:92606).
The complex of atg16l1 + atg12 + atg5 activates atg3.
atg3 activates gabarapa group.
atg7 activates atg12 and gabarapa group.

[Genes]
pik3c3 (128430114): phosphatidylinositol 3-kinase catalytic subunit type 3 [K00914; EC 2.7.1.137]
128438377: serine/threonine-protein phosphatase 2A catalytic subunit beta isoform [K04382; EC 3.1.3.16]
128445799: serine/threonine-protein phosphatase 2A catalytic subunit alpha isoform [K04382; EC 3.1.3.16]
ppp2cab (128457215): serine/threonine-protein phosphatase 2A catalytic subunit alpha isoform [K04382; EC 3.1.3.16]
mtor (128442166): serine/threonine-protein kinase mTOR [K07203; EC 2.7.11.1]
rptor (128437006): regulatory associated protein of mTOR [K07204]
mlst8 (128426829): target of rapamycin complex subunit LST8 [K08266]
ulk2 (128439782): serine/threonine-protein kinase ULK2 isoform X1 [K08269; EC 2.7.11.1]
atg13 (128431289): autophagy-related protein 13 [K08331]
pik3r4 (128449962): phosphoinositide 3-kinase regulatory subunit 4 [K08333; EC 2.7.11.1]
becn1 (128426303): beclin [K08334]
atg12 (128448892): ubiquitin-like protein ATG12 [K08336]
atg7 (128453371): ubiquitin-like modifier-activating enzyme ATG7 [K08337]
atg5 (128449618): autophagy-related protein 5 [K08339]
gabarapa (128429809): GABA(A) receptor-associated protein [K08341]
128439123: GABA(A) receptor-associated protein [K08341]
gabarapl2 (128444043): GABA(A) receptor-associated protein [K08341]
zgc:92606 (128449642): GABA(A) receptor-associated protein [K08341]
atg3 (128430847): ubiquitin-like-conjugating enzyme ATG3 [K08343]
igbp1 (128445701): immunoglobulin-binding protein 1 [K17606]
atg10 (128454658): ubiquitin-like-conjugating enzyme ATG10 [K17888]
atg16l1 (128440517): autophagy-related protein 16-1 [K17890]
atg2a (128446282): autophagy-related protein 2 [K17906]
atg2b (128450932): autophagy-related protein 2 [K17906]
atg9a (128450882): autophagy-related protein 9 [K17907]
atg9b (128454897): autophagy-related protein 9 [K17907]
128426331: autophagy-related protein 18 [K17908]
wipi2 (128458180): autophagy-related protein 18 [K17908]
wipi1 (128458494): autophagy-related protein 18 [K17908]
atg101 (128457634): autophagy-related protein 101 [K19730]
